XMP biosynthesis via de novo pathway in Flavobacterium columnare ATCC 49512

Class: Purine metabolism. Proteins placed by automatic annotation (unreviewed entries).

Sub-pathway: XMP from IMP
Step 1 of 1: IMP dehydrogenase (EC 1.1.1.205). Genes: guaB (FCOL_01905, G8XAV8)
  IMP + NAD(+) + H2O = XMP + NADH + H(+) [RHEA:11708]
